# Cyanoamino acid metabolism - Cellulomonas shaoxiangyii
KEGG pathway celz00460
Organism: Cellulomonas shaoxiangyii (Prokaryotes > Bacteria > Actinomycetota > Cellulomonas)
Projected from a reference pathway through KEGG orthologs, so not all of it need apply to this organism.
Class: Metabolism > Metabolism of other amino acids

[Reactions]
  3-Cyano-L-alanine => gamma-Glutamyl-beta-cyanoalanine. 3-Cyano-L-alanine + L-Glutamate <=> gamma-Glutamyl-beta-cyanoalanine + H2O (R03970, EC 2.3.2.2). Catalysed by gamma-glutamyltranspeptidase / glutathione hydrolase: E5225_02440, ggt (E5225_05315).
  3-Aminopropiononitrile => gamma-Glutamyl-beta-aminopropiononitrile. 3-Aminopropiononitrile + L-Glutamate <=> gamma-Glutamyl-beta-aminopropiononitrile + H2O (R03971, EC 2.3.2.2). Catalysed by gamma-glutamyltranspeptidase / glutathione hydrolase: E5225_02440, ggt.
  Dhurrin => (S)-4-Hydroxymandelonitrile. Dhurrin + H2O <=> (S)-4-Hydroxymandelonitrile + beta-D-Glucose (R10035, EC 3.2.1.21). Catalysed by beta-glucosidase: E5225_02260, E5225_15155, E5225_15235; beta-glucosidase: E5225_12615.
  Glycine <=> L-Serine. 5,10-Methylenetetrahydrofolate + Glycine + H2O <=> Tetrahydrofolate + L-Serine (R00945, EC 2.1.2.1). Catalysed by glycine hydroxymethyltransferase: E5225_05035.
  Prunasin => Mandelonitrile. Prunasin + H2O <=> Mandelonitrile + D-Glucose (R02558, EC 3.2.1.21). Catalysed by beta-glucosidase: E5225_02260, E5225_15155, E5225_15235; beta-glucosidase: E5225_12615.
  Amygdalin => Prunasin. Prunasin + D-Glucose <=> Amygdalin + H2O (R02985, EC 3.2.1.21). Catalysed by beta-glucosidase: E5225_02260, E5225_15155, E5225_15235; beta-glucosidase: E5225_12615.
  Lotaustralin => (2R)-2-Hydroxy-2-methylbutanenitrile. Lotaustralin + H2O <=> (2R)-2-Hydroxy-2-methylbutanenitrile + beta-D-Glucose (R10039, EC 3.2.1.21). Catalysed by beta-glucosidase: E5225_02260, E5225_15155, E5225_15235; beta-glucosidase: E5225_12615.
  Linamarin => Acetone cyanohydrin. Linamarin + H2O <=> Acetone cyanohydrin + beta-D-Glucose (R10040, EC 3.2.1.21). Catalysed by beta-glucosidase: E5225_02260, E5225_15155, E5225_15235; beta-glucosidase: E5225_12615.
